Mismatch repair - Sulfurimonas sp. CVO
KEGG pathway sulc03430
Organism: Sulfurimonas sp. CVO (Prokaryotes > Bacteria > Campylobacterota > Sulfurimonas)
Derived from the reference map by orthology, which does not show that the pathway is active here.
Class: Genetic Information Processing > Replication and repair

Genes:
- CVO_02770: DNA mismatch repair protein [K03555]
- CVO_06165: endonuclease MutS2 [K07456]
- CVO_06220: ATP-dependent helicase [K03657; EC 5.6.2.4]
- CVO_07580: ATP-dependent helicase [K03657; EC 5.6.2.4]
- CVO_06495: exodeoxyribonuclease VII large subunit [K03601; EC 3.1.11.6]
- xseB (CVO_06130): exodeoxyribonuclease VII small subunit [K03602; EC 3.1.11.6]
- CVO_01380: 3'-5' exonuclease [K10857; EC 3.1.11.-]
- CVO_07060: 3'-5' exonuclease [K10857; EC 3.1.11.-]
- recJ (CVO_09670): single-stranded-DNA-specific exonuclease RecJ [K07462; EC 3.1.-.-]
- CVO_01875: single-stranded DNA-binding protein [K03111]
- CVO_05495: DNA polymerase III subunit alpha [K02337; EC 2.7.7.7]
- CVO_09520: DNA polymerase III subunit beta [K02338; EC 2.7.7.7]
- CVO_02200: DNA polymerase III subunit gamma/tau [K02343; EC 2.7.7.7]
- CVO_07130: hypothetical protein [K02340; EC 2.7.7.7]
- CVO_01930: DNA polymerase III subunit delta' [K02341; EC 2.7.7.7]
- CVO_02090: 3'-5' exonuclease [K02342; EC 2.7.7.7]
- CVO_02750: 3'-5' exonuclease [K02342; EC 2.7.7.7]
- ligA (CVO_03165): NAD-dependent DNA ligase LigA [K01972; EC 6.5.1.2]
- CVO_00970: DNA adenine methylase [K06223; EC 2.1.1.72]
